Target: SLC24A4
Organism: Homo sapiens
Evidence: text mining, prediction, high-throughput screens or automatic expansion of pathway diagrams; not curated as such by hand
Identifier: Q8NFF2
Protein name: Sodium/potassium/calcium exchanger 4

Text-mined or predicted regulation:
1. Transcription factors without a cited paper, each regulates transcription of SLC24A4: CEBPA [JASPAR, PAZAR, ReMap, DoRothEA confidence B]; CTCF, E2F4, EGR1, ESR1, FOXA1, GATA3, HNF4A, MITF, SOX2, TFAP2C [PAZAR, DoRothEA confidence D]; SOX10 [ReMap, DoRothEA confidence D]